One subsystem of Path2Models BMID000000140306, a genome-scale metabolic model of Paenibacillus terrae (strain HPL-003): 19 reactions and 26 genes.
The model assigns no subsystems; reactions are grouped by the KEGG pathway of their KEGG reaction, so a group may be only a fragment of its pathway. Arrows are two-way because the pipeline did not curate directions.

1. D-fructose-1,6-bisphosphate D-glyceraldehyde-3-phosphate-lyase (glycerone-phosphate-forming), EC 4.1.2.13
   D-fructofuranose 1,6-bisphosphate(4-) <=> D-glyceraldehyde 3-phosphate + glycerone phosphate  (intracellular)
   Genes: HPL003_08160
   KEGG R01068, R01070

2. D-glyceraldehyde-3-phosphate:NAD+ oxidoreductase (phosphorylating), EC 1.2.1.12, 1.2.1.13, 1.2.1.59
   H(+) + NADH(2-) + 3-phosphonato-D-glyceroyl phosphate(4-) <=> D-glyceraldehyde 3-phosphate + NAD(+) + phosphate  (intracellular)
   Genes: HPL003_08380
   KEGG R01061

3. D-glyceraldehyde-3-phosphate aldose-ketose-isomerase, EC 5.3.1.1
   glycerone phosphate <=> D-glyceraldehyde 3-phosphate  (intracellular)
   Genes: HPL003_08390
   KEGG R01015

4. Sedoheptulose-7-phosphate:D-glyceraldehyde-3-phosphate glycolaldehyde transferase, EC 2.2.1.1
   sedoheptulose 7-phosphate(2-) + D-glyceraldehyde 3-phosphate <=> D-xylulose 5-phosphate(2-) + D-ribose 5-phosphate  (intracellular)
   Genes: HPL003_14745 or HPL003_16600 or HPL003_22140 or HPL003_22145
   KEGG R01641

5. D-ribose-5-phosphate aldose-ketose-isomerase, EC 5.3.1.20, 5.3.1.6
   D-ribulose 5-phosphate(2-) <=> D-ribose 5-phosphate  (intracellular)
   Genes: HPL003_10825 or HPL003_17540
   KEGG R01056

6. D-Ribulose-5-phosphate 3-epimerase, EC 5.1.3.1
   D-xylulose 5-phosphate(2-) <=> D-ribulose 5-phosphate(2-)  (intracellular)
   Genes: HPL003_10820 or HPL003_24415
   KEGG R01529

7. D-Fructose 6-phosphate:D-glyceraldehyde-3-phosphate glycolaldehyde transferase, EC 2.2.1.1
   D-xylulose 5-phosphate(2-) + D-erythrose 4-phosphate(2-) <=> D-glyceraldehyde 3-phosphate + beta-D-fructofuranose 6-phosphate(2-)  (intracellular)
   Genes: HPL003_14745 or HPL003_16600 or HPL003_22140 or HPL003_22145
   KEGG R01067, R01830

8. D-glyceraldehyde-3-phosphate:NADP+ oxidoreductase (phosphorylating), EC 1.2.1.13, 1.2.1.59
   H(+) + 3-phosphonato-D-glyceroyl phosphate(4-) + NADPH <=> NADP(+) + D-glyceraldehyde 3-phosphate + phosphate  (intracellular)
   Genes: HPL003_08380
   KEGG R01063

9. (S)-malate:NADP+ oxidoreductase, EC 1.1.1.299, 1.1.1.82
   H(+) + oxaloacetate + NADPH <=> NADP(+) + (S)-malate  (intracellular)
   Genes: HPL003_16235
   KEGG R00343

10. (S)-malate:NAD+ oxidoreductase, EC 1.1.1.299, 1.1.1.37, 1.1.1.38
   H(+) + NADH(2-) + oxaloacetate <=> NAD(+) + (S)-malate  (intracellular)
   Genes: HPL003_16235
   KEGG R00342

11. (S)-malate:NAD+ oxidoreductase (decarboxylating), EC 1.1.1.38, 1.1.1.39, 1.1.1.40, 4.1.1.3
   NAD(+) + (S)-malate <=> NADH(2-) + CO(2) + pyruvate  (intracellular)
   Genes: HPL003_00365 or HPL003_03730 or HPL003_15075 or HPL003_21445 or HPL003_24765 or HPL003_25585 or HPL003_27825
   KEGG R00214

12. phosphate:oxaloacetate carboxy-lyase (adding phosphate;phosphoenolpyruvate-forming), EC 4.1.1.31
   H(+) + oxaloacetate + phosphate <=> CO(2) + H2O + phosphoenolpyruvate  (intracellular)
   Genes: HPL003_03675
   KEGG R00345

13. ATP:oxaloacetate carboxy-lyase (transphosphorylating;phosphoenolpyruvate-forming), EC 4.1.1.49
   CO(2) + ADP + phosphoenolpyruvate <=> ATP + oxaloacetate  (intracellular)
   Genes: HPL003_03675
   KEGG R00341

14. L-Aspartate:2-oxoglutarate aminotransferase, EC 2.6.1.1
   oxaloacetate + L-glutamate <=> 2-oxoglutarate + L-aspartate(1-)  (intracellular)
   Genes: HPL003_21790
   KEGG R00355

15. L-Alanine:2-oxoglutarate aminotransferase, EC 2.6.1.2
   pyruvate + L-glutamate <=> 2-oxoglutarate + L-alanine zwitterion  (intracellular)
   Genes: HPL003_13240 or HPL003_21790
   KEGG R00258

16. ATP:pyruvate,phosphate phosphotransferase, EC 2.7.9.1
   pyruvate + ATP + phosphate <=> H(+) + diphosphate(3-) + AMP + phosphoenolpyruvate  (intracellular)
   Genes: HPL003_08985
   KEGG R00206

17. D-Fructose-1,6-bisphosphate 1-phosphohydrolase, EC 3.1.3.11
   H2O + D-fructofuranose 1,6-bisphosphate(4-) <=> beta-D-fructofuranose 6-phosphate(2-) + phosphate  (intracellular)
   Genes: HPL003_19835 or HPL003_16965
   KEGG R00762, R04780

18. Sedoheptulose 1,7-bisphosphate D-glyceraldehyde-3-phosphate-lyase, EC 4.1.2.-, 4.1.2.13
   D-erythrose 4-phosphate(2-) + glycerone phosphate <=> sedoheptulose 1,7-bisphosphate(4-)  (intracellular)
   Genes: HPL003_08160
   KEGG R01829

19. ATP:3-phospho-D-glycerate 1-phosphotransferase, EC 2.7.2.3
   3-phosphonato-D-glyceroyl phosphate(4-) + ADP <=> 3-phospho-D-glycerate + ATP  (intracellular)
   Genes: HPL003_08385
   KEGG R01512

Genes: HPL003_08160, HPL003_08380, HPL003_08390, HPL003_19835, HPL003_16965, HPL003_08385, HPL003_16235, HPL003_14745, HPL003_16600, HPL003_22140, HPL003_22145, HPL003_10825, HPL003_17540, HPL003_10820, HPL003_24415, HPL003_21790, HPL003_03675, HPL003_08985, HPL003_00365, HPL003_03730, HPL003_15075, HPL003_21445, HPL003_24765, HPL003_25585, HPL003_27825, HPL003_13240

Subsystem: Carbon fixation in photosynthetic organisms